Organism: Arabidopsis halleri

Inferred computationally, by protein orthology, from the curated rice pathway; names of forms and residue numbers follow that pathway's proteins.

Steps, following the curated links (steps without a link are placed after those that make their inputs):

Step 1. 18:1-16:1-MGDG->18:2-16:1-MGDG
Equation: 18:1-16:1-MGDG → 18:2-16:1-MGDG
Compartment: cytosol
Enzyme or catalyst: Omega-6-fatty acid desaturase, omega-6 fatty acid desaturase activity
Where:
  Omega-6-fatty acid desaturase = any of g05822, g00899
Followed by: step 2

Step 2. 18:2-16:1-MGDG->18:3-16:1-MGDG
Equation: 18:2-16:1-MGDG → 18:3-16:1-MGDG
Compartment: cytosol
Enzyme or catalyst: Omega-3 fatty acid desaturase, omega-3 fatty acid desaturase activity (EC 1.14.99)
Where:
  Omega-3 fatty acid desaturase = any of Homologues of omega-3 fatty acid desaturase (LOC_OS07G49310.1), g24263
  Homologues of omega-3 fatty acid desaturase (LOC_OS07G49310.1) = any of g26010, g05925
Followed by: step 3

Step 3. 18:3-16:1-MGDG->18:3-16:2-MGDG
Equation: 18:3-16:1-MGDG → 18:3-16:2-MGDG
Compartment: cytosol
Enzyme or catalyst: Omega-6-fatty acid desaturase, omega-6 fatty acid desaturase activity
Followed by: step 8

Step 4. 18:2-16:1-MGDG->18:2-16:2-MGDG
Equation: 18:2-16:1-MGDG → 18:2-16:2-MGDG
Compartment: cytosol
Enzyme or catalyst: Omega-6-fatty acid desaturase, omega-6 fatty acid desaturase activity
Followed by: step 9

Step 5. 18:1-16:1-MGDG->18:1-16:2-MGDG
Equation: 18:1-16:1-MGDG → 18:1-16:2-MGDG
Compartment: cytosol
Enzyme or catalyst: Omega-6-fatty acid desaturase, omega-6 fatty acid desaturase activity
Followed by: step 10, step 6

Step 6. 18:1-16:2-MGDG->18:2-16:2-MGDG
Equation: 18:1-16:2-MGDG → 18:2-16:2-MGDG
Compartment: cytosol
Enzyme or catalyst: Omega-6-fatty acid desaturase, omega-6 fatty acid desaturase activity
Followed by: step 9, step 7

Step 7. 18:2-16:2-MGDG->18:3-16:2-MGDG
Equation: 18:2-16:2-MGDG → 18:3-16:2-MGDG
Compartment: cytosol
Enzyme or catalyst: Omega-3 fatty acid desaturase, omega-3 fatty acid desaturase activity (EC 1.14.99)
Followed by: step 8

Step 8. 18:3-16:2-MGDG->18:3-16:3-MGDG
Equation: 18:3-16:2-MGDG → 18:3-16:3-MGDG
Compartment: cytosol
Enzyme or catalyst: Omega-3 fatty acid desaturase, omega-3 fatty acid desaturase activity (EC 1.14.99)

Step 9. 18:2-16:2-MGDG->18:2-16:3-MGDG
Equation: 18:2-16:2-MGDG → 18:2-16:3-MGDG
Compartment: cytosol
Enzyme or catalyst: Omega-3 fatty acid desaturase, omega-3 fatty acid desaturase activity (EC 1.14.99)
Followed by: step 12

Step 10. 18:1-16:2-MGDG->18:1-16:3-MGDG
Equation: 18:1-16:2-MGDG → 18:1-16:3-MGDG
Compartment: cytosol
Enzyme or catalyst: Omega-3 fatty acid desaturase, omega-3 fatty acid desaturase activity (EC 1.14.99)
Followed by: step 11

Step 11. 18:1-16:3-MGDG->18:2-16:3-MGDG
Equation: 18:1-16:3-MGDG → 18:2-16:3-MGDG
Compartment: cytosol
Enzyme or catalyst: Omega-6-fatty acid desaturase, omega-6 fatty acid desaturase activity
Followed by: step 12

Step 12. 18:2-16:3-MGDG->18:3-16:3-MGDG
Equation: 18:2-16:3-MGDG → 18:3-16:3-MGDG
Compartment: cytosol
Enzyme or catalyst: Omega-3 fatty acid desaturase, omega-3 fatty acid desaturase activity (EC 1.14.99)

Step 13. 18:1-16:0-MGDG->18:2-16:0-MGDG
Equation: 18:1-16:0-MGDG → 18:2-16:0-MGDG
Compartment: cytosol
Enzyme or catalyst: Omega-6-fatty acid desaturase, omega-6 fatty acid desaturase activity
Followed by: step 14

Step 14. 18:2-16:0-MGDG->18:3-16:0-MGDG
Equation: 18:2-16:0-MGDG → 18:3-16:0-MGDG
Compartment: cytosol
Enzyme or catalyst: Omega-3 fatty acid desaturase, omega-3 fatty acid desaturase activity (EC 1.14.99)

Step 15. 18:2-18:2-DGDG->18:3-18:2-DGDG
Equation: 18:2-18:2-DGDG → 18:3-18:2-DGDG
Compartment: cytosol
Enzyme or catalyst: Omega-3 fatty acid desaturase, omega-3 fatty acid desaturase activity (EC 1.14.99)
Followed by: step 16

Step 16. 18:3-18:2-DGDG->18:3-18:3-DGDG
Equation: 18:3-18:2-DGDG → 18:3-18:3-DGDG
Compartment: cytosol
Enzyme or catalyst: Omega-3 fatty acid desaturase, omega-3 fatty acid desaturase activity (EC 1.14.99)

Step 17. 18:2-18:2-DGDG->18:2-18:3-DGDG
Equation: 18:2-18:2-DGDG → 18:2-18:3-DGDG
Compartment: cytosol
Enzyme or catalyst: Omega-3 fatty acid desaturase, omega-3 fatty acid desaturase activity (EC 1.14.99)
Followed by: step 18

Step 18. 18:2-18:3-DGDG->18:3-18:3-DGDG
Equation: 18:2-18:3-DGDG → 18:3-18:3-DGDG
Compartment: cytosol
Enzyme or catalyst: Omega-3 fatty acid desaturase, omega-3 fatty acid desaturase activity (EC 1.14.99)

Step 19. 18:1-16:0-DGDG->18:2-16:0-DGDG
Equation: 18:1-16:0-DGDG → 18:2-16:0-DGDG
Compartment: cytosol
Enzyme or catalyst: Omega-6-fatty acid desaturase, omega-6 fatty acid desaturase activity
Followed by: step 20

Step 20. 18:2-16:0-DGDG->18:3-16:0-DGDG
Equation: 18:2-16:0-DGDG → 18:3-16:0-DGDG
Compartment: cytosol
Enzyme or catalyst: Omega-3 fatty acid desaturase, omega-3 fatty acid desaturase activity (EC 1.14.99)

Step 21. 18:2-18:2-MGDG->18:2-18:3-MGDG
Equation: 18:2-18:2-MGDG → 18:2-18:3-MGDG
Compartment: cytosol
Enzyme or catalyst: Omega-3 fatty acid desaturase, omega-3 fatty acid desaturase activity (EC 1.14.99)
Followed by: step 22

Step 22. 18:2-18:3-MGDG->18:3-18:3-MGDG
Equation: 18:2-18:3-MGDG → 18:3-18:3-MGDG
Compartment: cytosol
Enzyme or catalyst: Omega-3 fatty acid desaturase, omega-3 fatty acid desaturase activity (EC 1.14.99)

Step 23. 18:2-18:2-MGDG->18:3-18:2-MGDG
Equation: 18:2-18:2-MGDG → 18:3-18:2-MGDG
Compartment: cytosol
Enzyme or catalyst: Omega-3 fatty acid desaturase, omega-3 fatty acid desaturase activity (EC 1.14.99)
Followed by: step 24

Step 24. 18:3-18:2-MGDG->18:3-18:3-MGDG
Equation: 18:3-18:2-MGDG → 18:3-18:3-MGDG
Compartment: cytosol
Enzyme or catalyst: Omega-3 fatty acid desaturase, omega-3 fatty acid desaturase activity (EC 1.14.99)

Step 25. 16:0-18:2-DGDG->16:0-18:3-DGDG
Equation: 16:0-18:2-DGDG → 16:0-18:3-DGDG
Compartment: cytosol
Enzyme or catalyst: Omega-3 fatty acid desaturase, omega-3 fatty acid desaturase activity (EC 1.14.99)

Genes (5): g00899, g05822, g05925, g24263, g26010

Pathway: Glycolipid desaturation
Plant Reactome R-AHA-1119300

Part of: Fatty acid and lipid metabolism